A KEGG organism pathway
Organism: Methylococcus capsulatus (Prokaryotes > Bacteria > other Gammaproteobacteria > Methylococcus)
Projected from a reference pathway through KEGG orthologs, so not all of it need apply to this organism.

## Genes
  rpsA (MCA1413): ribosomal protein S1 [K02945]
  rpsB (MCA0567): ribosomal protein S2 [K02967]
  rpsC (MCA2366): ribosomal protein S3 [K02982]
  rpsD (MCA2348): ribosomal protein S4 [K02986]
  rpsE (MCA2355): ribosomal protein S5 [K02988]
  rpsF (MCA2038): ribosomal protein S6 [K02990]
  rpsG (MCA2376): ribosomal protein S7 [K02992]
  rpsH (MCA2358): ribosomal protein S8 [K02994]
  rpsI (MCA0905): ribosomal protein S9 [K02996]
  rpsJ (MCA2373): ribosomal protein S10 [K02946]
  rpsK (MCA2349): ribosomal protein S11 [K02948]
  rpsL (MCA2377): ribosomal protein S12 [K02950]
  rpsM (MCA2350): ribosomal protein S13 [K02952]
  rpsN (MCA2359): ribosomal protein S14 [K02954]
  rpsO (MCA1310): ribosomal protein S15 [K02956]
  rpsP (MCA0392): ribosomal protein S16 [K02959]
  rpsQ (MCA2363): ribosomal protein S17 [K02961]
  rpsR (MCA2037): ribosomal protein S18 [K02963]
  rpsS (MCA2368): ribosomal protein S19 [K02965]
  rpsT (MCA2250): ribosomal protein S20 [K02968]
  rpsU (MCA2991): ribosomal protein S21 [K02970]
  rplA (MCA1063): ribosomal protein L1 [K02863]
  rplB (MCA2369): ribosomal protein L2 [K02886]
  rplC (MCA2372): ribosomal protein L3 [K02906]
  rplD (MCA2371): ribosomal protein L4 [K02926]
  rplE (MCA2360): ribosomal protein L5 [K02931]
  rplF (MCA2357): ribosomal protein L6 [K02933]
  rplL (MCA1065): ribosomal protein L7/L12 [K02935]
  rplI (MCA2035): ribosomal protein L9 [K02939]
  rplJ (MCA1064): ribosomal protein L10 [K02864]
  rplK (MCA1062): ribosomal protein L11 [K02867]
  rplM (MCA0904): ribosomal protein L13 [K02871]
  rplN (MCA2362): ribosomal protein L14 [K02874]
  rplO (MCA2353): ribosomal protein L15 [K02876]
  rplP (MCA2365): ribosomal protein L16 [K02878]
  rplQ (MCA2346): ribosomal protein L17 [K02879]
  rplR (MCA2356): ribosomal protein L18 [K02881]
  rplS (MCA0395): ribosomal protein L19 [K02884]
  rplT (MCA0696): ribosomal protein L20 [K02887]
  rplU (MCA2246): ribosomal protein L21 [K02888]
  rplV (MCA2367): ribosomal protein L22 [K02890]
  rplW (MCA2370): ribosomal protein L23 [K02892]
  rplX (MCA2361): ribosomal protein L24 [K02895]
  ctc (MCA1057): ribosomal 5S rRNA E-loop binding protein Ctc/L25/TL5 [K02897]
  rpmA (MCA2247): ribosomal protein L27 [K02899]
  rpmB (MCA2339): ribosomal protein L28 [K02902]
  rpmC (MCA2364): ribosomal protein L29 [K02904]
  rpmD (MCA2354): ribosomal protein L30 [K02907]
  rpmE (MCA0322): ribosomal protein L31 [K02909]
  rpmF (MCA2005): ribosomal protein L32 [K02911]
  rpmG (MCA2340): ribosomal protein L33 [K02913]
  rpmH (MCA3034): ribosomal protein L34 [K02914]
  rpmI (MCA0695): ribosomal protein L35 [K02916]
  rpmJ (MCA2351): ribosomal protein L36 [K02919]
  rrsA (MCA_Mc16SA): 16S ribosomal RNA [K01977]
  rrsB (MCA_Mc16SB): 16S ribosomal RNA [K01977]
  rrlA (MCA_Mc23SA): 23S ribosomal RNA [K01980]
  rrlB (MCA_Mc23SB): 23S ribosomal RNA [K01980]
  rrfA (MCA_Mc5SA): 5S ribosomal RNA [K01985]
  rrfB (MCA_Mc5SB): 5S ribosomal RNA [K01985]

Name of this pathway: Ribosome - Methylococcus capsulatus
KEGG pathway mca03010
Class: Genetic Information Processing > Translation
